Organism: Paraburkholderia phenazinium. Proteins placed by automatic annotation (unreviewed entries).

Sub-pathway: 1,4-dihydroxy-2-naphthoate from chorismate
Step 2 of 7: 2-succinyl-5-enolpyruvyl-6-hydroxy-3-cyclohexene-1-carboxylic-acid synthase (EC 2.2.1.9). Genes: menD (SAMN05444165_1519, A0A1N6HQK2)
  isochorismate + 2-oxoglutarate + H(+) = 5-enolpyruvoyl-6-hydroxy-2-succinyl-cyclohex-3-ene-1-carboxylate + CO2 [RHEA:25593]

Pathway: 1,4-dihydroxy-2-naphthoate biosynthesis (quinol/quinone metabolism) in Paraburkholderia phenazinium.
